Predicted complex BICD1-SH3BP5L
Organism: Homo sapiens
Complex Portal accession: CPX-24573

Components:
SH3BP5L (SH3 domain-binding protein 5-like, UniProt Q7L8J4)
BICD1 (Protein bicaudal D homolog 1, UniProt Q96G01)

hu.MAP: huMAP3_02344.1
Evidence: machine learning method evidence used in automatic assertion (ECO:0008004)